Organism: Clostridium drakei. Proteins placed by automatic annotation (unreviewed entries).

Sub-pathway: 2-hydroxy-3-oxobutyl phosphate from D-ribulose 5-phosphate
Step 1 of 1: 3,4-dihydroxy-2-butanone-4-phosphate synthase (EC 4.1.99.12); GTP cyclohydrolase II (EC 3.5.4.25). Genes: ribBA (B9W14_02295, A0A2U8DL20)
  D-ribulose 5-phosphate = (2S)-2-hydroxy-3-oxobutyl phosphate + formate + H(+) [RHEA:18457]
  GTP + 4 H2O = 2,5-diamino-6-hydroxy-4-(5-phosphoribosylamino)-pyrimidine + formate + 2 phosphate + 3 H(+) [RHEA:23704]

Sub-pathway: 5-amino-6-(D-ribitylamino)uracil from GTP
Step 2 of 4: diaminohydroxyphosphoribosylaminopyrimidine deaminase (EC 3.5.4.26); 5-amino-6-(5-phosphoribosylamino)uracil reductase (EC 1.1.1.193). Genes: B9W14_02285 (A0A2U8DLS5)
  2,5-diamino-6-hydroxy-4-(5-phosphoribosylamino)-pyrimidine + H2O + H(+) = 5-amino-6-(5-phospho-D-ribosylamino)uracil + NH4(+) [RHEA:21868]
  5-amino-6-(5-phospho-D-ribitylamino)uracil + NADP(+) = 5-amino-6-(5-phospho-D-ribosylamino)uracil + NADPH + H(+) [RHEA:17845]

Sub-pathway: riboflavin from 2-hydroxy-3-oxobutyl phosphate and 5-amino-6-(D-ribitylamino)uracil
Step 1 of 2: 6,7-dimethyl-8-ribityllumazine synthase (EC 2.5.1.78). Genes: ribH (B9W14_02300, A0A2U8DMF4)
  (2S)-2-hydroxy-3-oxobutyl phosphate + 5-amino-6-(D-ribitylamino)uracil = 6,7-dimethyl-8-(1-D-ribityl)lumazine + phosphate + 2 H2O + H(+) [RHEA:26152]

Pathway: riboflavin biosynthesis (cofactor biosynthesis) in Clostridium drakei.
